Pathway: Toll-like receptor signaling pathway - Asterias amurensis (Northern Pacific seastar)
KEGG pathway aamu04620
Organism: Asterias amurensis (Northern Pacific seastar) (Eukaryotes > Animals > other Deuterostomes > Echinoderms)
Projected from a reference pathway through KEGG orthologs, so not all of it need apply to this organism.
Only part of this genome's gene assignments is listed here.
Class: Organismal Systems > Immune system

Interactions and regulation (reference wiring, genes placed by orthology)
- Key: -> activation, -| inhibition, => induced expression, =| repressed expression, --- binding, -+- dissociation, ..> indirect effect, -/- lost interaction, ... state change.
- 139944309 [RAC1]/139945553 [RAC1] -> 139950246 [PIK3CA_B_D]/139946062 [PIK3R1_2_3]
- 139950246 [PIK3CA_B_D]/139946062 [PIK3R1_2_3] -> 139936625 [AKT] (indirect effect)
- 139936625 [AKT] -> 139953030 [NFKB1]/139946044 [RELA] (indirect effect)
- 139937519 [MYD88] -> 139953075 [FADD]; 139954309 [IRAK4]
- 139954309 [IRAK4] -> 139944675 [TRAF6]
- 139944675 [TRAF6] -> 139947194 [MAP3K7]
- 139947194 [MAP3K7] -> 139944042 [MAP2K6]; 139943855 [MAP2K4]/139948531 [MAP2K7] (phosphorylation)
- 139943855 [MAP2K4]/139948531 [MAP2K7] phosphorylates 139952919 [JNK]
- 139952919 [JNK] phosphorylates 139946368 [JUN]
- 139944042 [MAP2K6] phosphorylates 139954241 [P38]
- 139954241 [P38] -> 139946368 [JUN]
- 139937519 [MYD88] -> 139944675 [TRAF6]
- 139944196 [MAP3K7IP1] --- 139947194 [MAP3K7]
- 139953192 [IKBKA] -> 139953030 [NFKB1]
- the complex of 139944675 [TRAF6] + 139950474 [RIPK1] -> 139947194 [MAP3K7]
- 139950474 [RIPK1] -| 139944675 [TRAF6]
- 139941420 [MAP2K1] phosphorylates 139938289 [ERK]
- 139938289 [ERK] -> 139946368 [JUN]
- 139954309 [IRAK4] --- 139944675 [TRAF6]

Genes
- 139950246: phosphatidylinositol 4,5-bisphosphate 3-kinase catalytic subunit alpha isoform-like [K00922; EC 2.7.1.153]
- 139953075: FAS-associated death domain protein [K02373]
- 139953030: nuclear factor NF-kappa-B p105 subunit [K02580]
- 139946062: phosphoinositide-3-kinase regulatory subunit alpha/beta/delta [K02649]
- 139950474: receptor-interacting serine/threonine-protein kinase 1 [K02861; EC 2.7.11.1]
- 139952018: TNF receptor-associated factor 3 [K03174]
- 139944675: TNF receptor-associated factor 6 [K03175; EC 2.3.2.27]
- 139941420: mitogen-activated protein kinase kinase 1 [K04368; EC 2.7.12.2]
- 139938289: mitogen-activated protein kinase 1/3 [K04371; EC 2.7.11.24]
- 139944309: ras-related C3 botulinum toxin substrate 1-like [K04392]
- 139945553: ras-related protein Rac1-like [K04392]
- 139944196: TAK1-binding protein 1 [K04403]
- 139947194: mitogen-activated protein kinase kinase kinase 7 [K04427; EC 2.7.11.25]
- 139943855: mitogen-activated protein kinase kinase 4 [K04430; EC 2.7.12.2]
- 139948531: mitogen-activated protein kinase kinase 7 [K04431; EC 2.7.12.2]
- 139944042: mitogen-activated protein kinase kinase 6 [K04433; EC 2.7.12.2]
- 139952919: mitogen-activated protein kinase 8/9/10 (c-Jun N-terminal kinase) [K04440; EC 2.7.11.24]
- 139954241: p38 MAP kinase [K04441; EC 2.7.11.24]
- 139946368: transcription factor AP-1 [K04448]
- 139936625: RAC serine/threonine-protein kinase [K04456; EC 2.7.11.1]
- 139953192: inhibitor of nuclear factor kappa-B kinase subunit alpha [K04467; EC 2.7.11.10]
- 139937519: myeloid differentiation primary response protein MyD88 [K04729]
- 139954309: interleukin-1 receptor-associated kinase 4 [K04733; EC 2.7.11.1]
- 139946044: transcription factor p65 [K04735]
- 139943786: toll-like receptor 3 [K05401]
- 139939545: toll-interacting protein [K05402]
